Oxidative phosphorylation in Micromonospora endolithica

Class: Energy metabolism. Proteins placed by automatic annotation (unreviewed entries).

Member: cytochrome-c oxidase (EC 7.1.1.9). Genes: ctaD (D7223_11610, A0A3A9ZLJ0), ctaD (D7223_08655, A0A3A9ZMN4)
  4 Fe(II)-[cytochrome c] + O2 + 8 H(+)(in) = 4 Fe(III)-[cytochrome c] + 2 H2O + 4 H(+)(out) [RHEA:11436]
